MapMan bin: Chromatin organisation > nucleosome remodeling > INO80 chromatin remodeling complex > component ARP5
Species: Chenopodium quinoa
Database: MapMan bin assignment (PLAZA 5.0)
Identifier: 12.4.3.2
Parent bin: Chromatin organisation > nucleosome remodeling > INO80 chromatin remodeling complex

Genes assigned to this bin (2):
- AUR62012112
- LOC110715313 (actin-related protein 5-like)
